Organism: Thermoanaerobacterium saccharolyticum JW/SL-YS485. Proteins placed by automatic annotation (unreviewed entries).

Sub-pathway: 4-methyl-5-(2-phosphoethyl)-thiazole from 5-(2-hydroxyethyl)-4-methylthiazole
Step 1 of 1: hydroxyethylthiazole kinase (EC 2.7.1.50). Genes: thiM (Tsac_2246, I3VXK5)
  5-(2-hydroxyethyl)-4-methylthiazole + ATP = 4-methyl-5-(2-phosphooxyethyl)-thiazole + ADP + H(+) [RHEA:24212]

Sub-pathway: thiamine phosphate from 4-amino-2-methyl-5-diphosphomethylpyrimidine and 4-methyl-5-(2-phosphoethyl)-thiazole
Step 1 of 1: thiamine phosphate synthase (EC 2.5.1.3). Genes: thiE (Tsac_2245, I3VXK4)
  2-[(2R,5Z)-2-carboxy-4-methylthiazol-5(2H)-ylidene]ethyl phosphate + 4-amino-2-methyl-5-(diphosphooxymethyl)pyrimidine + 2 H(+) = thiamine phosphate + CO2 + diphosphate [RHEA:47844]
  2-(2-carboxy-4-methylthiazol-5-yl)ethyl phosphate + 4-amino-2-methyl-5-(diphosphooxymethyl)pyrimidine + 2 H(+) = thiamine phosphate + CO2 + diphosphate [RHEA:47848]
  4-methyl-5-(2-phosphooxyethyl)-thiazole + 4-amino-2-methyl-5-(diphosphooxymethyl)pyrimidine + H(+) = thiamine phosphate + diphosphate [RHEA:22328]

Not placed at a step:
Member: tRNA uracil 4-sulfurtransferase (EC 2.8.1.4). Genes: thiI (Tsac_1555, I3VVL7)
  [ThiI sulfur-carrier protein]-S-sulfanyl-L-cysteine + a uridine in tRNA + 2 reduced [2Fe-2S]-[ferredoxin] + ATP + H(+) = [ThiI sulfur-carrier protein]-L-cysteine + a 4-thiouridine in tRNA + 2 oxidized [2Fe-2S]-[ferredoxin] + AMP + diphosphate [RHEA:24176]
  [ThiS sulfur-carrier protein]-C-terminal Gly-Gly-AMP + S-sulfanyl-L-cysteinyl-[cysteine desulfurase] + AH2 = [ThiS sulfur-carrier protein]-C-terminal-Gly-aminoethanethioate + L-cysteinyl-[cysteine desulfurase] + A + AMP + 2 H(+) [RHEA:43340]
Member: phosphomethylpyrimidine synthase (EC 4.1.99.17). Genes: thiC (Tsac_1440, I3VVA2)
  5-amino-1-(5-phospho-beta-D-ribosyl)imidazole + S-adenosyl-L-methionine = 4-amino-2-methyl-5-(phosphooxymethyl)pyrimidine + CO + 5'-deoxyadenosine + formate + L-methionine + 3 H(+) [RHEA:24840]

Pathway: thiamine diphosphate biosynthesis (cofactor biosynthesis) in Thermoanaerobacterium saccharolyticum JW/SL-YS485.
